Protein glycosylation in Streptomyces aurantiacus JA 4570

Class: Protein modification. Proteins placed by automatic annotation (unreviewed entries).

Other members. Genes: STRAU_5507 (S4AJ07)
